MapMan bin: Protein homeostasis > ubiquitin-proteasome system > N-degron pathways > Arg/N-degron pathway > Arg/N-recognin activities
Species: Pisum sativum
Database: MapMan bin assignment (PLAZA 5.0)
Identifier: 19.2.1.2.2
Parent bin: Protein homeostasis > ubiquitin-proteasome system > N-degron pathways > Arg/N-degron pathway
Child terms with annotated genes: Protein homeostasis > ubiquitin-proteasome system > N-degron pathways > Arg/N-degron pathway > Arg/N-recognin activities > type-I-residues E3 ubiquitin ligase (PRT6) (2); Protein homeostasis > ubiquitin-proteasome system > N-degron pathways > Arg/N-degron pathway > Arg/N-recognin activities > type-II-residues E3 ubiquitin ligase (PRT1) (2)

Protein homeostasis > ubiquitin-proteasome system > N-degron pathways > Arg/N-degron pathway > Arg/N-recognin activities > type-I-residues E3 ubiquitin ligase (PRT6) (2):
- Psat3g140000
- Psat5g038080

Protein homeostasis > ubiquitin-proteasome system > N-degron pathways > Arg/N-degron pathway > Arg/N-recognin activities > type-II-residues E3 ubiquitin ligase (PRT1) (2):
- Psat3g144800
- Psat0s1248g0040
